A KEGG organism pathway
Organism: Streptomyces okerensis (Prokaryotes > Bacteria > Actinomycetota > Streptomyces)
Projected from a reference pathway through KEGG orthologs, so not all of it need apply to this organism.
Only part of this genome's gene assignments is listed here.

Reactions
Dolichyl phosphate D-mannose + [Protein]-L-serine <=> Dolichyl phosphate + G13027 (R07620, EC 2.4.1.109). Catalysed by dolichyl-phosphate-mannose-protein mannosyltransferase: ACE1N8_14795.

Name of this pathway: Other types of O-glycan biosynthesis - Streptomyces okerensis
KEGG pathway soke00514
Class: Metabolism > Glycan biosynthesis and metabolism
